MapMan bin: Nucleotide metabolism > deoxynucleotides > biosynthesis > thymidylate synthase
Species: Lotus japonicus
Database: MapMan bin assignment (MapMan store resource 543)
Identifier: 6.3.1.2
Parent bin: Nucleotide metabolism > deoxynucleotides > biosynthesis

Genes assigned to this bin (2):
- lotjagi1g1v0565200
- lotjagi3g1v0510900
